Sulfur relay system - Prunus dulcis (almond)
KEGG pathway pdul04122
Organism: Prunus dulcis (almond) (Eukaryotes > Plants > Eudicots > Rose family)
Genes are placed on KEGG's reference pathway by orthology. The organism may not use every step.
Only part of this genome's gene assignments is listed here.
Class: Genetic Information Processing > Folding, sorting and degradation

## Interactions and regulation (reference wiring, genes placed by orthology)
Key: -> activation, -| inhibition, => induced expression, =| repressed expression, --- binding, -+- dissociation, ..> indirect effect, -/- lost interaction, ... state change.
117632461 [iscS] -> 117624482 [TST]
117624482 [TST] -> 117626772 [MOCS3]
117616762 [CTU1] -> 117633824 [CTU2]
117632461 [iscS] -> 117626772 [MOCS3]
117626751 [MOCS2B] --- 117626772 [MOCS3]; 117636353 [MOCS2A]

## Genes
117624482: thiosulfate/3-mercaptopyruvate sulfurtransferase 1, mitochondrial-like isoform X1 [K01011; EC 2.8.1.1, 2.8.1.2]
117626751: molybdopterin synthase catalytic subunit [K03635; EC 2.8.1.12]
117617202: cyclic pyranopterin monophosphate synthase, mitochondrial [K03637; EC 4.6.1.17]
117614764: GTP 3',8-cyclase, mitochondrial [K03639; EC 4.1.99.22]
117632461: cysteine desulfurase, mitochondrial [K04487; EC 2.8.1.7]
117626772: adenylyltransferase and sulfurtransferase MOCS3 [K11996; EC 2.7.7.80, 2.8.1.11]
117616762: cytoplasmic tRNA 2-thiolation protein 1 [K14168; EC 2.7.7.-]
117633824: cytoplasmic tRNA 2-thiolation protein 2 [K14169]
117636353: molybdopterin synthase sulfur carrier subunit [K21232]
